# Cellular respiration > oxidative phosphorylation > alternative NAD(P)H dehydrogenase activities > type-II NAD(P)H dehydrogenase activities > NAD(P)H dehydrogenase (NDA)

Organism: Panicum hallii
Source: MapMan bin assignment (PLAZA 5.0)

Genes assigned to this bin (2):
- Pahal.5G104500
- Pahal.2G411600

Identifier: 2.4.2.1.1
Parent bin: Cellular respiration > oxidative phosphorylation > alternative NAD(P)H dehydrogenase activities > type-II NAD(P)H dehydrogenase activities
